# Monobactam biosynthesis - Dokdonia sp. 4H-3-7-5
KEGG pathway kdi00261
Organism: Dokdonia sp. 4H-3-7-5 (Prokaryotes > Bacteria > Bacteroidota > Dokdonia)
Genes are placed on KEGG's reference pathway by orthology. The organism may not use every step.
Class: Metabolism > Biosynthesis of other secondary metabolites

Monobactams are beta-lactam antibiotics containing a monocyclic beta-lactam nucleus, which is structurally different from penicillin and cephalosporin core structures with another fused ring. This diagram shows biosynthesis of nocardicin A, a naturally occurring monobactam, via the pentapeptide formed by condensation of L-4-hydroxyphenylglycine (L-pHPG), L-arginine and L-serine. Other naturally occurring monobactams are also shown but the biosynthetic pathway is not yet fully characterized. Sulfazecin and other 3-aminomonobactamic acid derivatives are derived from serine or threonine, and tabtoxinine-beta-lactam is a phytotoxin. Aztreonam, a synthetic monobactam originally isolated as SQ 26,180 from Chromobacterium violaceum, is the first clinically used monobactam.

Reactions
  L-Aspartate => 4-Phospho-L-aspartate. ATP + L-Aspartate <=> ADP + 4-Phospho-L-aspartate (R00480, EC 2.7.2.4). Catalysed by aspartate kinase: Krodi_0972, Krodi_1509; bifunctional aspartokinase / homoserine dehydrogenase 1: Krodi_2445.
  Sulfate => Adenylyl sulfate. ATP + Sulfate <=> Diphosphate + Adenylyl sulfate (R00529, EC 2.7.7.4). Catalysed by sulfate adenylyltransferase subunit 1: Krodi_0743; sulfate adenylyltransferase subunit 2: Krodi_0744.
  Pyruvate + L-Aspartate 4-semialdehyde => (2S,4S)-4-Hydroxy-2,3,4,5-tetrahydrodipicolinate. L-Aspartate 4-semialdehyde + Pyruvate <=> (2S,4S)-4-Hydroxy-2,3,4,5-tetrahydrodipicolinate + H2O (R10147, EC 4.3.3.7). Catalysed by 4-hydroxy-tetrahydrodipicolinate synthase: Krodi_0426.
  (2S,4S)-4-Hydroxy-2,3,4,5-tetrahydrodipicolinate => 2,3,4,5-Tetrahydrodipicolinate. 2,3,4,5-Tetrahydrodipicolinate + NAD+ + H2O <=> (2S,4S)-4-Hydroxy-2,3,4,5-tetrahydrodipicolinate + NADH + H+ (R04198, EC 1.17.1.8). Catalysed by 4-hydroxy-tetrahydrodipicolinate reductase: Krodi_0461.
  (2S,4S)-4-Hydroxy-2,3,4,5-tetrahydrodipicolinate => 2,3,4,5-Tetrahydrodipicolinate. 2,3,4,5-Tetrahydrodipicolinate + NADP+ + H2O <=> (2S,4S)-4-Hydroxy-2,3,4,5-tetrahydrodipicolinate + NADPH + H+ (R04199, EC 1.17.1.8). Catalysed by 4-hydroxy-tetrahydrodipicolinate reductase: Krodi_0461.

Other genes on the map
  Krodi_1315: aspartate-semialdehyde dehydrogenase [K00133; EC 1.2.1.11]
